Organism: Shouchella lehensis G1. Proteins placed by automatic annotation (unreviewed entries).

Sub-pathway: S-methyl-5-thio-alpha-D-ribose 1-phosphate from S-methyl-5'-thioadenosine (hydrolase route)
Step 1 of 2: adenosylhomocysteine nucleosidase (EC 3.2.2.9); methylthioadenosine nucleosidase (EC 3.2.2.16). Genes: mtnN (BleG1_1416, A0A060M1R1)
  S-methyl-5'-thioadenosine + H2O = 5-(methylsulfanyl)-D-ribose + adenine [RHEA:13617]
  S-adenosyl-L-homocysteine + H2O = S-(5-deoxy-D-ribos-5-yl)-L-homocysteine + adenine [RHEA:17805]
  5'-deoxyadenosine + H2O = 5-deoxy-D-ribose + adenine [RHEA:29859]

Sub-pathway: L-methionine from S-methyl-5-thio-alpha-D-ribose 1-phosphate
Step 1 of 6: S-methyl-5-thioribose-1-phosphate isomerase (EC 5.3.1.23). Genes: mtnA (BleG1_0633, A0A060LPI3)
  5-(methylsulfanyl)-alpha-D-ribose 1-phosphate = 5-(methylsulfanyl)-D-ribulose 1-phosphate [RHEA:19989]
Step 2 of 6: methylthioribulose 1-phosphate dehydratase (EC 4.2.1.109). Genes: mtnB (BleG1_0629, A0A060LSX3)
  5-(methylsulfanyl)-D-ribulose 1-phosphate = 5-methylsulfanyl-2,3-dioxopentyl phosphate + H2O [RHEA:15549]
Step 3 of 6: 2,3-diketo-5-methylthiopentyl-1-phosphate enolase (EC 5.3.2.5). Genes: mtnW (BleG1_0631, A0A060LZI5)
  5-methylsulfanyl-2,3-dioxopentyl phosphate = 2-hydroxy-5-methylsulfanyl-3-oxopent-1-enyl phosphate [RHEA:18769]
Step 4 of 6: 2-hydroxy-3-keto-5-methylthiopentenyl-1-phosphate phosphatase (EC 3.1.3.87). Genes: mtnX (BleG1_0630, A0A060LY70)
  2-hydroxy-5-methylsulfanyl-3-oxopent-1-enyl phosphate + H2O = 1,2-dihydroxy-5-(methylsulfanyl)pent-1-en-3-one + phosphate [RHEA:14481]
Step 5 of 6: acireductone dioxygenase (Ni(2+)-requiring) (EC 1.13.11.53); acireductone dioxygenase (Fe(2+)-requiring) (EC 1.13.11.54). Genes: mtnD (BleG1_0628, A0A060LPH8)
  1,2-dihydroxy-5-(methylsulfanyl)pent-1-en-3-one + O2 = 3-(methylsulfanyl)propanoate + CO + formate + 2 H(+) [RHEA:14161]
  1,2-dihydroxy-5-(methylsulfanyl)pent-1-en-3-one + O2 = 4-methylsulfanyl-2-oxobutanoate + formate + 2 H(+) [RHEA:24504]

Pathway: L-methionine biosynthesis via salvage pathway (amino-acid biosynthesis) in Shouchella lehensis G1.
